Target: RGS11
Organism: Homo sapiens
Evidence: text mining, prediction, high-throughput screens or automatic expansion of pathway diagrams; not curated as such by hand
Identifier: O94810
Protein name: Regulator of G protein signaling 11

Text-mined or predicted regulation:
1. Transcription factors without a cited paper, each regulates transcription of RGS11: MBD3 [ReMap, DoRothEA confidence D]; MYC [ENCODE-proximal]